A KEGG organism pathway
Organism: Equus caballus (horse) (Eukaryotes > Animals > Mammals > Perissodactyla)
Projected from a reference pathway through KEGG orthologs, so not all of it need apply to this organism.

## Interactions and regulation (reference wiring, genes placed by orthology)
* Calcium cation activates CASR.
* CASR activates GNAI1/GNAI3/GNAI2 and GNAQ/GNA11.
* GNAI1/GNAI3/GNAI2 inhibits ADCY1 group (ADCY1, ADCY2, ADCY3, ADCY4, ADCY5, ADCY6, ADCY7, ADCY8, ADCY9).
* ADCY1 group activates 3',5'-Cyclic AMP.
* GNAQ/GNA11 activates PLCB4 group (PLCB4, PLCB1, PLCB3, PLCB2).
* PLCB4 group activates D-myo-Inositol 1,4,5-trisphosphate.
* D-myo-Inositol 1,4,5-trisphosphate activates ITPR1/ITPR2/ITPR3.
* GCM2/GCM1 induces expression of PTH.
* MAFB induces expression of PTH.
* GATA3 induces expression of PTH.
* SP1 induces expression of PTH.
* FGF23 activates FGFR1.
* FGFR1 binds KL.
* Calcitriol activates VDR.
* VDR represses expression of PTH.
* MAPK1/MAPK3 activates EGR1.
* EGR1 represses expression of PTH.
* The complex of FGFR1 + KL indirectly activates MAPK1/MAPK3.
* MAPK1/MAPK3 activates SGK1 by phosphorylation.
* MAPK1/MAPK3 indirectly inhibits CYP27B1.
* MAPK1/MAPK3 indirectly activates CYP24A1.
* SGK1 activates WNK1 group (WNK1, WNK3, WNK2, WNK4) and NHERF1 by phosphorylation.
* WNK1 group activates TRPV5 and OXSR1/STK39 by phosphorylation.
* OXSR1/STK39 activates SLC12A3/100072585 [SLC12A3] by phosphorylation.
* Calcium cation activates PRKCA/PRKCB/PRKCG.
* PRKCA/PRKCB/PRKCG activates TRPV5 and NHERF1 by phosphorylation.
* SLC34A2/SLC34A1/SLC34A3 binds NHERF1.
* PTH activates PTH1R.
* PTH1R activates ARRB1/ARRB2, GNAQ/GNA11, GNAS/100050675 [GNAS], GNA12/GNA13 and GNAI1/GNAI3/GNAI2.
* PLCB4 group activates Diacylglycerol.
* Diacylglycerol activates PRKCA/PRKCB/PRKCG.
* GNA12/GNA13 activates ARHGEF1/ARHGEF11/AKAP13.
* ARHGEF1/ARHGEF11/AKAP13 activates RHOA.
* RHOA activates PLD1/PLD2.
* GNAS/100050675 [GNAS] activates ADCY1 group.
* 3',5'-Cyclic AMP activates PRKACB/PRKACA.
* PRKACB/PRKACA indirectly activates CYP27B1.
* PRKACB/PRKACA indirectly inhibits CYP24A1 and MEF2A/MEF2C/MEF2D.
* PRKACB/PRKACA activates TRPV5, NHERF1, NACA, CREB1 group (CREB1, ATF2, CREB3L1, CREB3L4, CREB3L3, CREB3L2, CREB3, ATF4, CREB5, ATF6B) and RUNX2 by phosphorylation.
* PRKACB/PRKACA indirectly induces expression of NR4A2.
* NR4A2 induces expression of FGF23.
* MEF2A/MEF2C/MEF2D induces expression of SOST.
* RUNX2 induces expression of MMP13.
* CREB1 group induces expression of TNFSF11, BCL2, CDKN1A and FOS.
* ARRB1/ARRB2 activates ARAF/BRAF/RAF1.
* ARAF/BRAF/RAF1 activates MAP2K1 by phosphorylation.
* MAP2K1 activates MAPK1/MAPK3 by phosphorylation.
* GNAI1/GNAI3/GNAI2 activates MMP14 group (MMP14, MMP15, MMP16, MMP17, MMP24, MMP25).
* MMP14 group activates HBEGF.
* HBEGF activates EGFR.
* EGFR indirectly activates MAPK1/MAPK3.
* PTHLH activates PTH1R.
* The complex of NACA + JUND induces expression of LRP6/LRP5.
* FOS binds RUNX2.

## Genes
* PLD1 (100057774): phospholipase D1 [K01115; EC 3.1.4.4]
* PLD2 (100072863): phospholipase D2 isoform X1 [K01115; EC 3.1.4.4]
* BCL2 (100050934): apoptosis regulator Bcl-2 isoform X1 [K02161]
* PRKCA (100063318): protein kinase C alpha type isoform X1 [K02677; EC 2.7.11.13]
* LRP6 (100063409): low-density lipoprotein receptor-related protein 6 isoform X1 [K03068]
* LRP5 (100147353): low-density lipoprotein receptor-related protein 5 isoform X1 [K03068]
* NACA (100052730): nascent polypeptide-associated complex subunit alpha [K03626]
* PRKACB (100052828): cAMP-dependent protein kinase catalytic subunit beta isoform X1 [K04345; EC 2.7.11.11]
* PRKACA (100064302): cAMP-dependent protein kinase catalytic subunit alpha isoform X3 [K04345; EC 2.7.11.11]
* GNA12 (100060005): guanine nucleotide-binding protein subunit alpha-12 [K04346]
* EGFR (100067755): epidermal growth factor receptor isoform X1 [K04361; EC 2.7.10.1]
* FGFR1 (100057614): fibroblast growth factor receptor 1 isoform X1 [K04362; EC 2.7.10.1]
* BRAF (100065760): serine/threonine-protein kinase B-raf isoform X2 [K04365; EC 2.7.11.1]
* RAF1 (100051110): RAF proto-oncogene serine/threonine-protein kinase isoform X1 [K04366; EC 2.7.11.1]
* MAP2K1 (100065996): dual specificity mitogen-activated protein kinase kinase 1 isoform X2 [K04368; EC 2.7.12.2]
* MAPK1 (100057701): mitogen-activated protein kinase 1 isoform X2 [K04371; EC 2.7.11.24]
* MAPK3 (100066173): mitogen-activated protein kinase 3 [K04371; EC 2.7.11.24]
* ATF4 (100070334): cyclic AMP-dependent transcription factor ATF-4 [K04374]
* FOS (100051632): proto-oncogene c-Fos [K04379]
* ARRB1 (100064657): beta-arrestin-1 isoform X4 [K04439]
* ARRB2 (100072892): beta-arrestin-2 isoform X1 [K04439]
* JUND (111769673): transcription factor jun-D [K04449]
* ATF2 (100053304): cyclic AMP-dependent transcription factor ATF-2 isoform X1 [K04450]
* MEF2C (100065153): myocyte-specific enhancer factor 2C isoform X7 [K04454]
* RHOA (100053343): transforming protein RhoA [K04513]
* PTH1R (100054278): parathyroid hormone/parathyroid hormone-related peptide receptor isoform X1 [K04585]
* CASR (100034084): extracellular calcium-sensing receptor precursor [K04612]
* GNAI1 (100055673): guanine nucleotide-binding protein G(i) subunit alpha-1 [K04630]
* GNAI3 (100058238): guanine nucleotide-binding protein G(k) subunit alpha [K04630]
* GNAI2 (100062085): guanine nucleotide-binding protein G(i) subunit alpha-2 [K04630]
* 100050675: neuroendocrine secretory protein 55 [K04632]
* GNAS (100056464): guanine nucleotide-binding protein G(s) subunit alpha isoform X1 [K04632]
* GNAQ (100063136): guanine nucleotide-binding protein G(q) subunit alpha isoform X1 [K04634]
* GNA11 (100067327): guanine nucleotide-binding protein subunit alpha-11 [K04635]
* GNA13 (100062972): guanine nucleotide-binding protein subunit alpha-13 [K04639]
* SP1 (100629527): transcription factor Sp1 [K04684]
* ITPR1 (100052808): inositol 1,4,5-trisphosphate receptor type 1 isoform X1 [K04958]
* ITPR2 (100064557): inositol 1,4,5-trisphosphate receptor type 2 isoform X1 [K04959]
* ITPR3 (100053019): inositol 1,4,5-trisphosphate receptor type 3 isoform X1 [K04960]
* TRPV5 (100034071): transient receptor potential cation channel subfamily V member 5 [K04974]
* PTH (100034104): parathyroid hormone precursor [K05261]
* TNFSF11 (100060254): tumor necrosis factor ligand superfamily member 11 [K05473]
* PLCB4 (100051485): 1-phosphatidylinositol 4,5-bisphosphate phosphodiesterase beta-4 isoform X1 [K05858; EC 3.1.4.11]
* PLCB1 (100051558): 1-phosphatidylinositol 4,5-bisphosphate phosphodiesterase beta-1 isoform X1 [K05858; EC 3.1.4.11]
* PLCB3 (100055407): 1-phosphatidylinositol 4,5-bisphosphate phosphodiesterase beta-3 [K05858; EC 3.1.4.11]
* PLCB2 (100057315): 1-phosphatidylinositol 4,5-bisphosphate phosphodiesterase beta-2 isoform X1 [K05858; EC 3.1.4.11]
* CREB1 (100066388): cyclic AMP-responsive element-binding protein 1 [K05870]
* CDKN1A (100064022): cyclin-dependent kinase inhibitor 1 [K06625]
* CYP24A1 (100053452): 1,25-dihydroxyvitamin D(3) 24-hydroxylase, mitochondrial [K07436; EC 1.14.15.16]
* CYP27B1 (100034100): 25-hydroxyvitamin D-1 alpha hydroxylase, mitochondrial [K07438; EC 1.14.15.18]
* MMP14 (100034170): matrix metalloproteinase-14 [K07763; EC 3.4.24.80]
* MMP13 (100009711): collagenase 3 precursor [K07994; EC 3.4.24.-]
* MMP15 (100062872): matrix metalloproteinase-15 (membrane-inserted) [K07995; EC 3.4.24.-]
* MMP16 (100049862): matrix metalloproteinase-16 [K07996; EC 3.4.24.-]
* MMP17 (100062342): matrix metalloproteinase-17 (membrane-inserted) [K07997; EC 3.4.24.-]
* MMP24 (100069462): matrix metalloproteinase-24 (membrane-inserted) [K08002; EC 3.4.24.-]
* MMP25 (100068942): matrix metalloproteinase-25 (membrane-inserted) [K08003; EC 3.4.24.-]
* ADCY1 (100065563): adenylate cyclase type 1 [K08041; EC 4.6.1.1]
* ADCY2 (100071337): adenylate cyclase type 2 isoform X1 [K08042; EC 4.6.1.1]
* ADCY3 (100055961): adenylate cyclase type 3 [K08043; EC 4.6.1.1]
* ADCY4 (100054305): adenylate cyclase type 4 isoform X1 [K08044; EC 4.6.1.1]
* ADCY5 (100070498): adenylate cyclase type 5 [K08045; EC 4.6.1.1]
* ADCY6 (100051295): adenylate cyclase type 6 isoform X2 [K08046; EC 4.6.1.1]
* ADCY7 (100058891): adenylate cyclase type 7 isoform X1 [K08047; EC 4.6.1.1]
* ADCY8 (100057796): adenylate cyclase type 8 isoform X1 [K08048; EC 4.6.1.1]
* ADCY9 (100066046): adenylate cyclase type 9 [K08049; EC 4.6.1.1]
* HBEGF (100629956): proheparin-binding EGF-like growth factor [K08523]
* RXRA (100069096): retinoic acid receptor RXR-alpha isoform X1 [K08524]
* RXRB (100061303): retinoic acid receptor RXR-beta isoform X3 [K08525]
* RXRG (100060371): retinoic acid receptor RXR-gamma isoform X1 [K08526]
* VDR (100034072): vitamin D3 receptor [K08539]
* NR4A2 (100050666): nuclear receptor subfamily 4 group A member 2 isoform X2 [K08558]
* OXSR1 (100050017): serine/threonine-protein kinase OSR1 isoform X2 [K08835; EC 2.7.11.1]
* STK39 (100062610): STE20/SPS1-related proline-alanine-rich protein kinase isoform X1 [K08835; EC 2.7.11.1]
* ARAF (100061212): serine/threonine-protein kinase A-Raf isoform X2 [K08845; EC 2.7.11.1]
* WNK1 (100056745): serine/threonine-protein kinase WNK1 isoform X1 [K08867; EC 2.7.11.1]
* WNK3 (100060479): serine/threonine-protein kinase WNK3 isoform X1 [K08867; EC 2.7.11.1]
* WNK2 (100147073): serine/threonine-protein kinase WNK2 isoform X1 [K08867; EC 2.7.11.1]
* WNK4 (100147327): serine/threonine-protein kinase WNK4 isoform X1 [K08867; EC 2.7.11.1]
* MAFB (100055709): transcription factor MafB [K09036]
* CREB5 (100054803): cyclic AMP-responsive element-binding protein 5 isoform X1 [K09047]
* CREB3L1 (100057002): cyclic AMP-responsive element-binding protein 3-like protein 1 isoform X1 [K09048]
* CREB3L4 (100062307): cyclic AMP-responsive element-binding protein 3-like protein 4 isoform X1 [K09048]
* CREB3L3 (100063153): cyclic AMP-responsive element-binding protein 3-like protein 3 [K09048]
* CREB3L2 (100064828): cyclic AMP-responsive element-binding protein 3-like protein 2 [K09048]
* CREB3 (100067794): LOW QUALITY PROTEIN: cyclic AMP-responsive element-binding protein 3 [K09048]
* ATF6B (100059348): cyclic AMP-dependent transcription factor ATF-6 beta isoform X1 [K09049]
* EGR1 (100072574): early growth response protein 1 [K09203]
* MEF2A (100050068): myocyte-specific enhancer factor 2A [K09260]
* MEF2D (100064234): myocyte-specific enhancer factor 2D isoform X1 [K09262]
* RUNX2 (100033890): runt-related transcription factor 2 isoform X2 [K09278]
* ARHGEF1 (102150569): rho guanine nucleotide exchange factor 1 isoform X1 [K12330]
* ARHGEF11 (100064689): rho guanine nucleotide exchange factor 11 isoform X2 [K12331]
* PDE4D (100051344): cAMP-specific 3',5'-cyclic phosphodiesterase 4D [K13293; EC 3.1.4.53]
* PDE4B (100053961): cAMP-specific 3',5'-cyclic phosphodiesterase 4B isoform X2 [K13293; EC 3.1.4.53]
* PDE4C (100070899): cAMP-specific 3',5'-cyclic phosphodiesterase 4C isoform X2 [K13293; EC 3.1.4.53]
* PDE4A (100147080): cAMP-specific 3',5'-cyclic phosphodiesterase 4A isoform X1 [K13293; EC 3.1.4.53]
* SGK1 (100073151): serine/threonine-protein kinase Sgk1 isoform X2 [K13302; EC 2.7.11.1]
* NHERF1 (100052527): Na(+)\/H(+) exchange regulatory cofactor NHE-RF1 isoform X1 [K13365]
* SLC12A3 (100051953): solute carrier family 12 member 3 isoform X2 [K14426]
* 100072585: solute carrier family 12 member 3 [K14426]
* SLC34A2 (100055629): sodium-dependent phosphate transport protein 2B isoform X1 [K14683]
* SLC34A1 (100058397): sodium-dependent phosphate transport protein 2A isoform X1 [K14683]
* SLC34A3 (100147578): sodium-dependent phosphate transport protein 2C isoform X1 [K14683]
* KL (100064836): klotho [K14756; EC 3.2.1.31]
* AKAP13 (100070242): A-kinase anchor protein 13 isoform X1 [K16529]
* SOST (100065060): sclerostin [K16834]
* GATA3 (100069946): trans-acting T-cell-specific transcription factor GATA-3 isoform X2 [K17895]
* PRKCB (100069215): protein kinase C beta type isoform X1 [K19662; EC 2.7.11.13]
* PRKCG (100062549): protein kinase C gamma type [K19663; EC 2.7.11.13]
* GCM2 (100051412): chorion-specific transcription factor GCMb [K21598]
* GCM1 (100056683): chorion-specific transcription factor GCMa isoform X1 [K21598]
* FGF23 (100058460): fibroblast growth factor 23 [K22428]
* PTHLH (100033979): parathyroid hormone-related protein precursor [K22608]

This pathway is Parathyroid hormone synthesis, secretion and action - Equus caballus (horse).
KEGG pathway ecb04928
Class: Organismal Systems > Endocrine system

Parathyroid hormone (PTH) is a key regulator of calcium and phosphorus homeostasis. The principal regulators of PTH secretion are extracellular ionized calcium (Ca2+) and 1,25-dihydroxyvitamin D (1,25(OH)2D3). Under conditions of dietary Ca restriction, a decrement in serum Ca concentration induces release of PTH from the parathyroid gland. PTH acts on bone and kidney to stimulate bone turnover, increase the circulating levels of 1,25(OH)2D3 and calcium and inhibit the reabsorption of phosphate from the glomerular filtrate. This hormone exerts its actions via binding to the PTH/PTH-related peptide receptor (PTH1R). PTH1R primarily activates two sub-types of heterotrimeric Gproteins: Gs and Gq , which in turn regulate the activity of adenylyl cyclases and phospholipase C (PLC) that control the flow of cAMP/PKA and IP/PKC signaling cascades, respectively.
